Galactose metabolism in Franconibacter pulveris

Class: Carbohydrate metabolism. Proteins placed by automatic annotation (unreviewed entries).

Member: galactokinase (EC 2.7.1.6). Genes: galK (ACH50_15865, A0A0J8VJS3)
  alpha-D-galactose + ATP = alpha-D-galactose 1-phosphate + ADP + H(+) [RHEA:13553]
Member: UDP-glucose--hexose-1-phosphate uridylyltransferase (EC 2.7.7.12). Genes: ACH50_15870 (A0A0J8VK03)
  alpha-D-galactose 1-phosphate + UDP-alpha-D-glucose = alpha-D-glucose 1-phosphate + UDP-alpha-D-galactose [RHEA:13989]
Member: UDP-glucose 4-epimerase (EC 5.1.3.2). Genes: ACH50_15875 (A0A0J8VIX6), ACH50_12750 (A0A0J8YA06)
  UDP-alpha-D-glucose = UDP-alpha-D-galactose [RHEA:22168]
